Thiamine diphosphate biosynthesis in Methylosinus sporium

Class: Cofactor biosynthesis. Proteins placed by automatic annotation (unreviewed entries).

Sub-pathway: thiamine phosphate from 4-amino-2-methyl-5-diphosphomethylpyrimidine and 4-methyl-5-(2-phosphoethyl)-thiazole
Step 1 of 1: thiamine phosphate synthase (EC 2.5.1.3). Genes: thiE (C5689_13895, A0A2U1SNV6)
  4-methyl-5-(2-phosphooxyethyl)-thiazole + 4-amino-2-methyl-5-(diphosphooxymethyl)pyrimidine + H(+) = thiamine phosphate + diphosphate [RHEA:22328]
  2-[(2R,5Z)-2-carboxy-4-methylthiazol-5(2H)-ylidene]ethyl phosphate + 4-amino-2-methyl-5-(diphosphooxymethyl)pyrimidine + 2 H(+) = thiamine phosphate + CO2 + diphosphate [RHEA:47844]
  2-(2-carboxy-4-methylthiazol-5-yl)ethyl phosphate + 4-amino-2-methyl-5-(diphosphooxymethyl)pyrimidine + 2 H(+) = thiamine phosphate + CO2 + diphosphate [RHEA:47848]

Sub-pathway: thiamine diphosphate from thiamine phosphate
Step 1 of 1: thiamine-phosphate kinase (EC 2.7.4.16). Genes: thiL (C5689_08100, A0A2U1SRQ2)
  thiamine phosphate + ATP = thiamine diphosphate + ADP [RHEA:15913]

Not placed at a step:
Member: phosphomethylpyrimidine synthase (EC 4.1.99.17). Genes: thiC (C5689_16400, A0A2U1SMH3)
  5-amino-1-(5-phospho-beta-D-ribosyl)imidazole + S-adenosyl-L-methionine = 4-amino-2-methyl-5-(phosphooxymethyl)pyrimidine + CO + 5'-deoxyadenosine + formate + L-methionine + 3 H(+) [RHEA:24840]
Member: thiazole synthase (EC 2.8.1.10). Genes: thiG (C5689_13900, A0A2U1SNU7)
  [ThiS sulfur-carrier protein]-C-terminal-Gly-aminoethanethioate + 2-iminoacetate + 1-deoxy-D-xylulose 5-phosphate = [ThiS sulfur-carrier protein]-C-terminal Gly-Gly + 2-[(2R,5Z)-2-carboxy-4-methylthiazol-5(2H)-ylidene]ethyl phosphate + 2 H2O + H(+) [RHEA:26297]
Other members. Genes: thiD (C5689_16005, A0A2U1SMM1)
